Thiamine metabolism - Geobacillus subterraneus
KEGG pathway gsr00730
Organism: Geobacillus subterraneus (Prokaryotes > Bacteria > Bacilli > Geobacillus)
Derived from the reference map by orthology, which does not show that the pathway is active here.
Class: Metabolism > Metabolism of cofactors and vitamins

Thiamine salvage pathway, HMP/HET => TMP (module M00899, complete in this genome)
Step 1: 5-(2-Hydroxyethyl)-4-methylthiazole => 4-Methyl-5-(2-phosphooxyethyl)thiazole. ATP + 5-(2-Hydroxyethyl)-4-methylthiazole <=> ADP + 4-Methyl-5-(2-phosphooxyethyl)thiazole (R04448, EC 2.7.1.50). Catalysed by hydroxyethylthiazole kinase: GS3922_09015.
Step 2: New starting compound: 4-Amino-5-hydroxymethyl-2-methylpyrimidine => 4-Amino-2-methyl-5-(phosphooxymethyl)pyrimidine. ATP + 4-Amino-5-hydroxymethyl-2-methylpyrimidine <=> ADP + 4-Amino-2-methyl-5-(phosphooxymethyl)pyrimidine (R03471, EC 2.7.1.49). Catalysed by hydroxymethylpyrimidine/phosphomethylpyrimidine kinase: GS3922_09010.
Step 3: 4-Amino-2-methyl-5-(phosphooxymethyl)pyrimidine => 4-Amino-5-hydroxymethyl-2-methylpyrimidine diphosphate. ATP + 4-Amino-2-methyl-5-(phosphooxymethyl)pyrimidine <=> ADP + 4-Amino-5-hydroxymethyl-2-methylpyrimidine diphosphate (R04509, EC 2.7.4.7). Catalysed by hydroxymethylpyrimidine/phosphomethylpyrimidine kinase: GS3922_09010.
Step 4: 4-Amino-5-hydroxymethyl-2-methylpyrimidine diphosphate + 4-Methyl-5-(2-phosphooxyethyl)thiazole => Thiamin monophosphate. 4-Amino-5-hydroxymethyl-2-methylpyrimidine diphosphate + 4-Methyl-5-(2-phosphooxyethyl)thiazole <=> Diphosphate + Thiamin monophosphate (R03223, EC 2.5.1.3). Catalysed by thiamine-phosphate pyrophosphorylase: thiE (GS3922_09005).

Thiamine biosynthesis, prokaryotes, AIR (+ DXP/glycine) => TMP/TPP (module M00895, partly present)
Step 1: Sulfur-carrier protein => Adenylyl-[sulfur-carrier protein]. Sulfur-carrier protein + ATP <=> Adenylyl-[sulfur-carrier protein] + Diphosphate (R07459, EC 2.7.7.73). Catalysed by sulfur carrier protein ThiS adenylyltransferase: GS3922_12875.
Step 2: Adenylyl-[sulfur-carrier protein] => Thiocarboxy-[sulfur-carrier protein]. [Enzyme]-S-sulfanylcysteine + Adenylyl-[sulfur-carrier protein] + Reduced acceptor <=> AMP + Thiocarboxy-[sulfur-carrier protein] + [Enzyme]-cysteine + Acceptor (R07461, EC 2.8.1.4). Catalysed by tRNA uracil 4-sulfurtransferase: GS3922_02270.
Step 3: New starting compound: Glycine => Iminoglycine. Glycine + Oxygen <=> Iminoglycine + Hydrogen peroxide (R07463, EC 1.4.3.19). Catalysed by glycine oxidase: GS3922_12890.
Step 4: 1-Deoxy-D-xylulose 5-phosphate + Iminoglycine + Thiocarboxy-[sulfur-carrier protein] => 2-[(2R,5Z)-2-Carboxy-4-methylthiazol-5(2H)-ylidene]ethyl phosphate. 1-Deoxy-D-xylulose 5-phosphate + Iminoglycine + Thiocarboxy-[sulfur-carrier protein] <=> 2-[(2R,5Z)-2-Carboxy-4-methylthiazol-5(2H)-ylidene]ethyl phosphate + Sulfur-carrier protein + 2 H2O (R10247, EC 2.8.1.10). Catalysed by thiazole synthase: GS3922_12880.
Step 5: 2-[(2R,5Z)-2-Carboxy-4-methylthiazol-5(2H)-ylidene]ethyl phosphate <=> 2-(2-Carboxy-4-methylthiazol-5-yl)ethyl phosphate (R09977, EC 5.3.99.10). Catalysed by thiazole tautomerase (transcriptional regulator TenI): GS3922_12895.
Step 6: New starting compound: Aminoimidazole ribotide => 4-Amino-2-methyl-5-(phosphooxymethyl)pyrimidine. Aminoimidazole ribotide + S-Adenosyl-L-methionine <=> 4-Amino-2-methyl-5-(phosphooxymethyl)pyrimidine + 5'-Deoxyadenosine + L-Methionine + Formate + CO (R03472, EC 4.1.99.17). Catalysed by phosphomethylpyrimidine synthase: GS3922_13775.
Step 7: 4-Amino-2-methyl-5-(phosphooxymethyl)pyrimidine => 4-Amino-5-hydroxymethyl-2-methylpyrimidine diphosphate. Reaction R04509 (GS3922_09010), as in step 3 of module M00899.
Step 8: 4-Amino-5-hydroxymethyl-2-methylpyrimidine diphosphate + 2-(2-Carboxy-4-methylthiazol-5-yl)ethyl phosphate => Thiamin monophosphate. 4-Amino-5-hydroxymethyl-2-methylpyrimidine diphosphate + 2-(2-Carboxy-4-methylthiazol-5-yl)ethyl phosphate <=> Thiamin monophosphate + Diphosphate + CO2 (R10712, EC 2.5.1.3). Catalysed by thiamine-phosphate pyrophosphorylase: thiE.
Step 9: Thiamin monophosphate => Thiamin diphosphate. Reaction R00617. No gene is listed for this step.

Further reactions
* Thiamin monophosphate => Thiamine. Thiamin monophosphate + H2O <=> Thiamine + Orthophosphate (R02135, EC 3.1.3.100). Catalysed by ribosome biogenesis GTPase / thiamine phosphate phosphatase: GS3922_10645.
* Thiamine => Thiamin diphosphate. ATP + Thiamine <=> AMP + Thiamin diphosphate (R00619, EC 2.7.6.2). Catalysed by thiamine pyrophosphokinase: GS3922_10635.
* Thiamin diphosphate => Thiamin monophosphate. Thiamin diphosphate + H2O <=> Thiamin monophosphate + Orthophosphate (R00615, EC 3.6.1.-). Catalysed by ribosome biogenesis GTPase / thiamine phosphate phosphatase: GS3922_10645.
* Thiamin diphosphate => Thiamin triphosphate. Thiamin diphosphate + ADP <=> Thiamin triphosphate + AMP (R11319, EC 2.7.4.3). Catalysed by adenylate kinase: GS3922_14990.
* Thiamine => 4-Amino-5-hydroxymethyl-2-methylpyrimidine + 5-(2-Hydroxyethyl)-4-methylthiazole. Thiamine + H2O <=> 4-Amino-5-hydroxymethyl-2-methylpyrimidine + 5-(2-Hydroxyethyl)-4-methylthiazole + H+ (R02133, EC 3.5.99.2). Catalysed by thiaminase (transcriptional activator TenA): GS3922_12915.
* 4-Amino-5-aminomethyl-2-methylpyrimidine => 4-Amino-5-hydroxymethyl-2-methylpyrimidine. 4-Amino-5-aminomethyl-2-methylpyrimidine + H2O <=> 4-Amino-5-hydroxymethyl-2-methylpyrimidine + Ammonia (R09993, EC 3.5.99.2). Catalysed by thiaminase (transcriptional activator TenA): GS3922_12915.
* D-Glyceraldehyde 3-phosphate + Pyruvate => 1-Deoxy-D-xylulose 5-phosphate. Pyruvate + D-Glyceraldehyde 3-phosphate <=> 1-Deoxy-D-xylulose 5-phosphate + CO2 (R05636, EC 2.2.1.7). Catalysed by 1-deoxy-D-xylulose-5-phosphate synthase: GS3922_04195.
* [Enzyme]-cysteine + L-Cysteine => [Enzyme]-S-sulfanylcysteine. [Enzyme]-cysteine + L-Cysteine <=> [Enzyme]-S-sulfanylcysteine + L-Alanine (R07460, EC 2.8.1.7). Catalysed by cysteine desulfurase: GS3922_02265, GS3922_03180, GS3922_03360.

Modules complete in this genome
* Thiamine salvage pathway, HMP/HET => TMP (M00899)
